AGORA2 Weissella confusa LBAE C39 2: CoA synthesis
Organism: Weissella confusa LBAE C39 2
9 reactions and 7 genes.

reaction | equation | compartment | EC | gene rule | PMID
2 dehydropantoate formaldehyde lyase 3 methyl 2 oxobutanoate forming | 2-Dehydropantoate <=> 3-methyl-2-oxobutanoate + formaldehyde | cytosol | - | g.24438.CDS.221 | -
acyl-carrier protein synthase | apoprotein + Coenzyme A => acyl carrier protein + proton + adenosine 3,5-bismonophosphate(4-) | cytosol | 2.7.8.7 | - | -
Pantothenate Kinase | ATP + (R)-Pantothenate => D-4-Phosphopantothenate + ADP + proton | cytosol | 2.7.1.33 | 1127131.3.1825_7.peg | -
Phosphopantothenate-Cysteine Ligase | D-4-Phosphopantothenate + ATP + L-cysteine => N-((R)-4-Phosphopantothenoyl)-L-cysteine + AMP + proton + Diphosphate | cytosol | 6.3.2.-, 6.3.2.5 | 1127131.3.peg.1874 | -
Phosphopantothenoylcysteine Decarboxylase | N-((R)-4-Phosphopantothenoyl)-L-cysteine + proton => Carbon dioxide + Pantetheine 4-phosphate | cytosol | 4.1.1.36 | 1127131.3.1874.peg | -
Phosphopantetheine Adenylyltransferase (Ec 2.7.7.3) | ATP + proton + Pantetheine 4-phosphate => Dephospho-CoA + Diphosphate | cytosol | - | 1127131.3.1365_15.peg or 1127131.3.527_16.peg | -
Dephospho Coenzyme A Kinase | ATP + Dephospho-CoA => ADP + Coenzyme A + proton | cytosol | 2.7.1.24 | 1127131.3.1385_12.peg | -
ATP:Pantothenate 4-Phosphotransferase | ATP + pantetheine <=> ADP + proton + Pantetheine 4-phosphate | cytosol | 2.7.1.33 | 1127131.3.1825_7.peg | -
(R)-4-Phosphopantothenate:L-Cysteine Ligase Ec:6.3.2.5 | D-4-Phosphopantothenate + CTP + L-cysteine => N-((R)-4-Phosphopantothenoyl)-L-cysteine + CMP + proton + Diphosphate | cytosol | 6.3.2.5 | 1127131.3.1874.peg | -

Genes: g.24438.CDS.221, 1127131.3.1385_12.peg, 1127131.3.1825_7.peg, 1127131.3.1874.peg, 1127131.3.peg.1874, 1127131.3.1365_15.peg, 1127131.3.527_16.peg